IMP biosynthesis via de novo pathway in Streptomyces melanosporofaciens

Class: Purine metabolism. Proteins placed by automatic annotation (unreviewed entries).

Sub-pathway: IMP from 5-formamido-1-(5-phospho-D-ribosyl)imidazole-4-carboxamide
Step 1 of 1: IMP cyclohydrolase (EC 3.5.4.10); phosphoribosylaminoimidazolecarboxamide formyltransferase (EC 2.1.2.3). Genes: purH (SAMN04490356_2838, A0A1H4PM70)
  IMP + H2O = 5-formamido-1-(5-phospho-D-ribosyl)imidazole-4-carboxamide [RHEA:18445]
  (6R)-10-formyltetrahydrofolate + 5-amino-1-(5-phospho-beta-D-ribosyl)imidazole-4-carboxamide = 5-formamido-1-(5-phospho-D-ribosyl)imidazole-4-carboxamide + (6S)-5,6,7,8-tetrahydrofolate [RHEA:22192]

Sub-pathway: N(1)-(5-phospho-D-ribosyl)glycinamide from 5-phospho-alpha-D-ribose 1-diphosphate
Step 1 of 2: amidophosphoribosyltransferase (EC 2.4.2.14). Genes: purF (SAMN04490356_3702, A0A1H4RJM9)
  5-phospho-beta-D-ribosylamine + L-glutamate + diphosphate = 5-phospho-alpha-D-ribose 1-diphosphate + L-glutamine + H2O [RHEA:14905]
Step 2 of 2: phosphoribosylamine--glycine ligase (EC 6.3.4.13). Genes: purD (SAMN04490356_3688, A0A1H4RIR7)
  5-phospho-beta-D-ribosylamine + glycine + ATP = N(1)-(5-phospho-beta-D-ribosyl)glycinamide + ADP + phosphate + H(+) [RHEA:17453]

Sub-pathway: N(2)-formyl-N(1)-(5-phospho-D-ribosyl)glycinamide from N(1)-(5-phospho-D-ribosyl)glycinamide (10-formyl THF route)
Step 1 of 1: phosphoribosylglycinamide formyltransferase 1 (EC 2.1.2.2). Genes: purN (SAMN04490356_2839, A0A1H4PMV4)
  N(1)-(5-phospho-beta-D-ribosyl)glycinamide + (6R)-10-formyltetrahydrofolate = N(2)-formyl-N(1)-(5-phospho-beta-D-ribosyl)glycinamide + (6S)-5,6,7,8-tetrahydrofolate + H(+) [RHEA:15053]

Sub-pathway: 5-amino-1-(5-phospho-D-ribosyl)imidazole from N(2)-formyl-N(1)-(5-phospho-D-ribosyl)glycinamide
Step 1 of 2: phosphoribosylformylglycinamidine synthase (EC 6.3.5.3). Genes: purS (SAMN04490356_3697, A0A1H4RJH4), purL (SAMN04490356_3699, A0A1H4RJI7)
  N(2)-formyl-N(1)-(5-phospho-beta-D-ribosyl)glycinamide + L-glutamine + ATP + H2O = 2-formamido-N(1)-(5-O-phospho-beta-D-ribosyl)acetamidine + L-glutamate + ADP + phosphate + H(+) [RHEA:17129]
Step 1 of 2: phosphoribosylformylglycinamidine synthase (EC 6.3.5.3); glutaminase (EC 3.5.1.2). Genes: purQ (SAMN04490356_3698, A0A1H4RJE4)
  N(2)-formyl-N(1)-(5-phospho-beta-D-ribosyl)glycinamide + L-glutamine + ATP + H2O = 2-formamido-N(1)-(5-O-phospho-beta-D-ribosyl)acetamidine + L-glutamate + ADP + phosphate + H(+) [RHEA:17129]
  L-glutamine + H2O = L-glutamate + NH4(+) [RHEA:15889]
Step 2 of 2: phosphoribosylformylglycinamidine cyclo-ligase (EC 6.3.3.1). Genes: purM (SAMN04490356_3703, A0A1H4RJQ8)
  2-formamido-N(1)-(5-O-phospho-beta-D-ribosyl)acetamidine + ATP = 5-amino-1-(5-phospho-beta-D-ribosyl)imidazole + ADP + phosphate + H(+) [RHEA:23032]

Sub-pathway: 5-amino-1-(5-phospho-D-ribosyl)imidazole-4-carboxylate from 5-amino-1-(5-phospho-D-ribosyl)imidazole (N5-CAIR route)
Step 1 of 2: 5-(carboxyamino)imidazole ribonucleotide synthase (EC 6.3.4.18). Genes: purK (SAMN04490356_2646, A0A1H4P8A4)
  5-amino-1-(5-phospho-beta-D-ribosyl)imidazole + hydrogencarbonate + ATP = 5-carboxyamino-1-(5-phospho-D-ribosyl)imidazole + ADP + phosphate + 2 H(+) [RHEA:19317]
Step 2 of 2: 5-(carboxyamino)imidazole ribonucleotide mutase (EC 5.4.99.18). Genes: purE (SAMN04490356_2645, A0A1H4P7Y4)
  5-carboxyamino-1-(5-phospho-D-ribosyl)imidazole + H(+) = 5-amino-1-(5-phospho-D-ribosyl)imidazole-4-carboxylate [RHEA:13193]

Sub-pathway: 5-amino-1-(5-phospho-D-ribosyl)imidazole-4-carboxamide from 5-amino-1-(5-phospho-D-ribosyl)imidazole-4-carboxylate
Step 1 of 2: phosphoribosylaminoimidazolesuccinocarboxamide synthase (EC 6.3.2.6). Genes: purC (SAMN04490356_3692, A0A1H4RJ29)
  5-amino-1-(5-phospho-D-ribosyl)imidazole-4-carboxylate + L-aspartate + ATP = (2S)-2-[5-amino-1-(5-phospho-beta-D-ribosyl)imidazole-4-carboxamido]succinate + ADP + phosphate + 2 H(+) [RHEA:22628]
Step 2 of 2: adenylosuccinate lyase (EC 4.3.2.2). Genes: SAMN04490356_6577 (A0A1H4XD81)
  N(6)-(1,2-dicarboxyethyl)-AMP = fumarate + AMP [RHEA:16853]
  (2S)-2-[5-amino-1-(5-phospho-beta-D-ribosyl)imidazole-4-carboxamido]succinate = 5-amino-1-(5-phospho-beta-D-ribosyl)imidazole-4-carboxamide + fumarate [RHEA:23920]

Sub-pathway: formate from 10-formyl-5,6,7,8-tetrahydrofolate
Step 1 of 1: formyltetrahydrofolate deformylase (EC 3.5.1.10). Genes: purU (SAMN04490356_2886, A0A1H4PQT6)
  (6R)-10-formyltetrahydrofolate + H2O = (6S)-5,6,7,8-tetrahydrofolate + formate + H(+) [RHEA:19833]
